Organism: Oryza sativa Japonica Group

Receptors in cell-cell communication lists:
1. CAM2 (Calmodulin-2): listed by PlantPhoneDB; from orthologs
2. Os01g0814100: listed by PlantPhoneDB; from orthologs
3. Q6AVM8: listed by PlantPhoneDB; from orthologs

Ligand: Os12g0114500
Protein name: Non-specific lipid-transfer protein 4